Streptomycin biosynthesis - Oxalobacter vibrioformis
KEGG pathway ovb00521
Organism: Oxalobacter vibrioformis (Prokaryotes > Bacteria > Betaproteobacteria > Oxalobacter)
Derived from the reference map by orthology, which does not show that the pathway is active here.
Only part of this genome's gene assignments is listed here.
Class: Metabolism > Biosynthesis of other secondary metabolites

[Reactions]
dTDP-4-oxo-6-deoxy-D-glucose <=> dTDP-4-dehydro-beta-L-rhamnose (R06514, EC 5.1.3.13). Catalysed by dTDP-4-dehydrorhamnose 3,5-epimerase: rfbC (NB640_00710).
dTDP-4-dehydro-beta-L-rhamnose => dTDP-L-rhamnose. dTDP-L-rhamnose + NADP+ <=> dTDP-4-dehydro-beta-L-rhamnose + NADPH + H+ (R02777, EC 1.1.1.133). Catalysed by dTDP-4-dehydrorhamnose reductase: rfbD (NB640_07225).
D-Glucose 1-phosphate <=> D-Glucose 6-phosphate (R08639, EC 5.4.2.2). Catalysed by phosphoglucomutase: NB640_04345.
1D-myo-Inositol 3-phosphate => myo-Inositol. 1D-myo-Inositol 3-phosphate + H2O <=> myo-Inositol + Orthophosphate (R01187, EC 3.1.3.25). Catalysed by myo-inositol-1(or 4)-monophosphatase: NB640_11160.
D-Glucose => D-Glucose 6-phosphate. ATP + D-Glucose <=> ADP + D-Glucose 6-phosphate (R00299, EC 2.7.1.2). Catalysed by glucokinase: NB640_02645.
